Carbohydrate metabolism > plastidial glycolysis
Zea mays, MapMan bin assignment (PLAZA 5.0)

Identifier: 3.12
Parent bin: Carbohydrate metabolism
Child terms with annotated genes: Carbohydrate metabolism > plastidial glycolysis > ATP-dependent phosphofructokinase (3); Carbohydrate metabolism > plastidial glycolysis > fructose-1,6-bisphosphate aldolase (4); Carbohydrate metabolism > plastidial glycolysis > triosephosphate isomerase (2); Carbohydrate metabolism > plastidial glycolysis > glyceraldehyde 3-phosphate dehydrogenase (2); Carbohydrate metabolism > plastidial glycolysis > phosphoglycerate kinase (2); Carbohydrate metabolism > plastidial glycolysis > phosphoglycerate mutase (5); Carbohydrate metabolism > plastidial glycolysis > enolase (2); Carbohydrate metabolism > plastidial glycolysis > pyruvate kinase (6)

Carbohydrate metabolism > plastidial glycolysis > ATP-dependent phosphofructokinase (3):
LOC100279231 LOC103647427 LOC100280694

Carbohydrate metabolism > plastidial glycolysis > fructose-1,6-bisphosphate aldolase (4):
- LOC100273196 (uncharacterized LOC100273196)
- LOC100502020 (fructose-bisphosphate aldolase 3, chloroplastic)
- LOC100272845 (uncharacterized LOC100272845)
- LOC100286050 (fructose-bisphosphate aldolase)

Carbohydrate metabolism > plastidial glycolysis > triosephosphate isomerase (2):
- LOC100191222 (Triosephosphate isomerase)
- LOC100193000 (uncharacterized LOC100193000)

Carbohydrate metabolism > plastidial glycolysis > glyceraldehyde 3-phosphate dehydrogenase (2):
LOC100282981, LOC100191900

Carbohydrate metabolism > plastidial glycolysis > phosphoglycerate kinase (2):
- LOC100281237 (phosphoglycerate kinase)
- LOC103635817 (phosphoglycerate kinase, chloroplastic)

Carbohydrate metabolism > plastidial glycolysis > phosphoglycerate mutase (5):
Zm00001eb249000, LOC100191671, LOC103655716, Zm00001eb266900, Zm00001eb019180

Carbohydrate metabolism > plastidial glycolysis > enolase (2):
LOC100274470, LOC100283280

Carbohydrate metabolism > plastidial glycolysis > pyruvate kinase (6):
- LOC100193244 (uncharacterized LOC100193244)
- LOC100272951 (uncharacterized LOC100272951)
- LOC100272999 (Pyruvate kinase)
- LOC100273990 (uncharacterized LOC100273990)
- LOC103644177 (pyruvate kinase isozyme A, chloroplastic)
- LOC606466 (Pyruvate kinase)
